AMP biosynthesis via de novo pathway in Biostraticola tofi

Class: Purine metabolism. Proteins placed by automatic annotation (unreviewed entries).

Sub-pathway: AMP from IMP
Step 1 of 2: adenylosuccinate synthase (EC 6.3.4.4). Genes: purA (EDC52_102332, A0A4V2W5A7)
  IMP + L-aspartate + GTP = N(6)-(1,2-dicarboxyethyl)-AMP + GDP + phosphate + 2 H(+) [RHEA:15753]
Step 2 of 2: adenylosuccinate lyase (EC 4.3.2.2). Genes: EDC52_103367 (A0A4R3YYH5)
  N(6)-(1,2-dicarboxyethyl)-AMP = fumarate + AMP [RHEA:16853]
  (2S)-2-[5-amino-1-(5-phospho-beta-D-ribosyl)imidazole-4-carboxamido]succinate = 5-amino-1-(5-phospho-beta-D-ribosyl)imidazole-4-carboxamide + fumarate [RHEA:23920]
